EMBL GEMs Shewanella sediminis HAW EB3: Central Metabolism
Organism: Shewanella sediminis HAW EB3
3 reactions and 5 genes.
The model file names no subsystems; reactions are grouped by the subsystem or pathway that their identifiers have in BiGG, VMH, KEGG or MetaCyc, so a group may be only a fragment of its pathway.

1. Glycerol-3-phosphate dehydrogenase (FAD), EC 1.1.99.5
   Flavin adenine dinucleotide oxidized + Glycerol 3-phosphate => Dihydroxyacetone phosphate + Flavin adenine dinucleotide reduced  (cytosol)
   Genes: WP_012140944.1 or WP_012141183.1

2. 3-oxoacid CoA-transferase (Succinyl-CoA: acetoacetate), EC 2.8.3.5
   Acetoacetate + Succinyl-CoA => Acetoacetyl-CoA + Succinate  (cytosol)
   Genes: WP_012141799.1 or WP_012141800.1 or (WP_012141799.1 and WP_012141800.1)

3. Pyruvate synthase
   Coenzyme A + Pyruvate + Ferredoxin (oxidized form 4:2) => Acetyl-CoA + CO2 + H+ + Ferredoxin (reduced form 4:2)  (cytosol)
   Genes: WP_012142617.1